Organism: Acetobacter lovaniensis. Proteins placed by automatic annotation (unreviewed entries).

Sub-pathway: D-ribose 5-phosphate from D-ribulose 5-phosphate (non-oxidative stage)
Step 1 of 1: ribose-5-phosphate isomerase (EC 5.3.1.6). Genes: rpiA (HNR55_001436, A0A841QF84)
  aldehydo-D-ribose 5-phosphate = D-ribulose 5-phosphate [RHEA:14657]

Sub-pathway: D-glyceraldehyde 3-phosphate and beta-D-fructose 6-phosphate from D-ribose 5-phosphate and D-xylulose 5-phosphate (non-oxidative stage)
Step 2 of 3: transaldolase (EC 2.2.1.2). Genes: tal (HNR55_001440, A0A841QFL8)
  D-sedoheptulose 7-phosphate + D-glyceraldehyde 3-phosphate = D-erythrose 4-phosphate + beta-D-fructose 6-phosphate [RHEA:17053]

Sub-pathway: D-ribulose 5-phosphate from D-glucose 6-phosphate (oxidative stage)
Step 1 of 3: glucose-6-phosphate dehydrogenase (NADP(+)) (EC 1.1.1.49); glucose-6-phosphate dehydrogenase [NAD(P)(+)] (EC 1.1.1.363). Genes: zwf (HNR55_000690, A0A841QD07)
  D-glucose 6-phosphate + NADP(+) = 6-phospho-D-glucono-1,5-lactone + NADPH + H(+) [RHEA:15841]
Step 2 of 3: 6-phosphogluconolactonase (EC 3.1.1.31). Genes: pgl (HNR55_001437, A0A841QF31)
  6-phospho-D-glucono-1,5-lactone + H2O = 6-phospho-D-gluconate + H(+) [RHEA:12556]

Not placed at a step:
Other members. Genes: HNR55_001439 (A0A841QEI1)

Pathway: pentose phosphate pathway (carbohydrate degradation) in Acetobacter lovaniensis.
